A KEGG organism pathway
Organism: Aotus nancymaae (Ma's night monkey) (Eukaryotes > Animals > Mammals > Primates)
Projected from a reference pathway through KEGG orthologs, so not all of it need apply to this organism.

Reactions
* L-Cysteine => 3-Sulfino-L-alanine. L-Cysteine + Oxygen <=> 3-Sulfino-L-alanine (R00893, EC 1.13.11.20). Catalysed by cysteine dioxygenase: CDO1 (105714761).
* L-Cysteate => Taurine. L-Cysteate <=> Taurine + CO2 (R01682, EC 4.1.1.15). Catalysed by glutamate decarboxylase: GAD2 (105715733), GAD1 (105728239).
* Taurine => 5-L-Glutamyl-taurine. (5-L-Glutamyl)-peptide + Taurine <=> Peptide + 5-L-Glutamyl-taurine (R01687, EC 2.3.2.2). Catalysed by gamma-glutamyltranspeptidase / glutathione hydrolase: GGT6 (105714465), GGT7 (105719200); gamma-glutamyltranspeptidase / glutathione hydrolase / leukotriene-C4 hydrolase: GGT5 (105718459), GGT1 (105718460).
* 3-Sulfino-L-alanine => Hypotaurine. 3-Sulfino-L-alanine <=> Hypotaurine + CO2 (R02466, EC 4.1.1.15). Catalysed by glutamate decarboxylase: GAD2, GAD1.
* Hypotaurine => Taurine. Hypotaurine + NADPH + H+ + Oxygen <=> Taurine + NADP+ + H2O (R12959, EC 1.8.1.-). Catalysed by dimethylaniline monooxygenase (N-oxide forming) / hypotaurine monooxygenase: 105711723, FMO4 (105711780), FMO1 (105711798), FMO2 (105711801), FMO5 (105730646).
* Cysteamine => Hypotaurine. Cysteamine + Oxygen <=> Hypotaurine (R02467, EC 1.13.11.19). Catalysed by cysteamine dioxygenase: ADO (105712632).

Name of this pathway: Taurine and hypotaurine metabolism - Aotus nancymaae (Ma's night monkey)
KEGG pathway anan00430
Class: Metabolism > Metabolism of other amino acids
